# One carbon pool by folate - Cryptomeria japonica (Japanese cedar)
KEGG pathway cjf00670
Organism: Cryptomeria japonica (Japanese cedar) (Eukaryotes > Plants > other Seed plants > Cypress family)
The steps and any description are KEGG's general ones. This genome's genes are matched to them by orthology.
Class: Metabolism > Metabolism of cofactors and vitamins

[Betaine biosynthesis, choline => betaine (module M00555, complete in this genome)]
1. Choline => Betaine aldehyde. Choline + Oxygen + 2 Reduced ferredoxin + 2 H+ <=> Betaine aldehyde + 2 H2O + 2 Oxidized ferredoxin (R07409, EC 1.14.15.7). Catalysed by choline monooxygenase: 131065139.
2. Betaine aldehyde => Betaine. Betaine aldehyde + NAD+ + H2O <=> Betaine + NADH + 2 H+ (R02565, EC 1.2.1.8). Catalysed by betaine-aldehyde dehydrogenase: 131065597; aldehyde dehydrogenase family 7 member A1: 131038391. Alternatively: Betaine aldehyde + NADP+ + H2O <=> Betaine + NADPH + 2 H+ (R02566, EC 1.2.1.8). Catalysed by betaine-aldehyde dehydrogenase: 131065597; aldehyde dehydrogenase family 7 member A1: 131038391.

[Further reactions]
- 10-Formyltetrahydrofolate <=> Tetrahydrofolate. Tetrahydrofolate + Formate + ATP <=> ADP + Orthophosphate + 10-Formyltetrahydrofolate (R00943, EC 6.3.4.3). Catalysed by formate--tetrahydrofolate ligase: 131064882.
- Tetrahydrofolate <=> 5,10-Methylenetetrahydrofolate. [Protein]-S8-aminomethyldihydrolipoyllysine + Tetrahydrofolate <=> Dihydrolipoylprotein + 5,10-Methylenetetrahydrofolate + Ammonia (R04125, EC 2.1.2.10). Catalysed by glycine cleavage system T protein (aminomethyltransferase): 131073948.
- Dihydrofolate <=> Tetrahydrofolate. Tetrahydrofolate + NAD+ <=> Dihydrofolate + NADH + H+ (R00936, EC 1.5.1.3). Catalysed by dihydrofolate reductase: 131873261.
- Dihydrofolate <=> Tetrahydrofolate. Tetrahydrofolate + NADP+ <=> Dihydrofolate + NADPH + H+ (R00939, EC 1.5.1.3). Catalysed by dihydrofolate reductase: 131873261.
- 5,10-Methylenetetrahydrofolate => 5-Methyltetrahydrofolate. 5-Methyltetrahydrofolate + NAD+ <=> 5,10-Methylenetetrahydrofolate + NADH + H+ (R07168, EC 1.5.1.54). Catalysed by methylenetetrahydrofolate reductase (NADH): 131049088.
- 5,10-Methenyltetrahydrofolate => Folinic acid. Folinic acid <=> 5,10-Methenyltetrahydrofolate + H2O (R02300, EC 2.1.2.10). Catalysed by glycine cleavage system T protein (aminomethyltransferase): 131073948.
- 5,10-Methenyltetrahydrofolate => Tetrahydrofolate. 5'-Phosphoribosylglycinamide + 5,10-Methenyltetrahydrofolate + H2O <=> 5'-Phosphoribosyl-N-formylglycinamide + Tetrahydrofolate (R04326, EC 2.1.2.2). Catalysed by phosphoribosylglycinamide formyltransferase: 131035490.
- 10-Formyltetrahydrofolate => Tetrahydrofolate. 10-Formyltetrahydrofolate + H2O <=> Formate + Tetrahydrofolate (R00944, EC 3.5.1.10). Catalysed by formyltetrahydrofolate deformylase: 131064966.
- 10-Formyltetrahydrofolate <=> Tetrahydrofolate. 10-Formyltetrahydrofolate + 5'-Phosphoribosylglycinamide <=> Tetrahydrofolate + 5'-Phosphoribosyl-N-formylglycinamide (R04325, EC 2.1.2.2). Catalysed by phosphoribosylglycinamide formyltransferase: 131035490.
- 10-Formyltetrahydrofolate <=> Tetrahydrofolate. 10-Formyltetrahydrofolate + 1-(5'-Phosphoribosyl)-5-amino-4-imidazolecarboxamide <=> Tetrahydrofolate + 1-(5'-Phosphoribosyl)-5-formamido-4-imidazolecarboxamide (R04560, EC 2.1.2.3). Catalysed by phosphoribosylaminoimidazolecarboxamide formyltransferase / IMP cyclohydrolase: 131052339.
- Folate => Tetrahydrofolate. Tetrahydrofolate + 2 NAD+ <=> Folate + 2 NADH + 2 H+ (R00937, EC 1.5.1.3). Catalysed by dihydrofolate reductase: 131873261.
- Folate => Tetrahydrofolate. Tetrahydrofolate + 2 NADP+ <=> Folate + 2 NADPH + 2 H+ (R00940, EC 1.5.1.3). Catalysed by dihydrofolate reductase: 131873261.
- Folate <=> Dihydrofolate. Dihydrofolate + NAD+ <=> Folate + NADH + H+ (R02235, EC 1.5.1.3). Catalysed by dihydrofolate reductase: 131873261.
- Folate <=> Dihydrofolate. Dihydrofolate + NADP+ <=> Folate + NADPH + H+ (R02236, EC 1.5.1.3). Catalysed by dihydrofolate reductase: 131873261.

[Modules complete in this genome]
- Tetrahydrofolate biosynthesis, GTP => THF (M00126)
- Betaine biosynthesis, choline => betaine (M00555)
